Organism: Danio rerio

Inferred computationally, by protein orthology, from the curated human pathway; names of forms and residue numbers follow that pathway's proteins.

Steps:

Step 1: Ligand binds to TLR10
Inputs: 2 tlr1 [plasma membrane] + Ligand recognized by TLR10 [extracellular region]
Outputs: TLR10 homodimer bound to ligand [plasma membrane]
Where:
  TLR10 homodimer bound to ligand = complex of TLR10 homodimer, Ligand recognized by TLR10
  TLR10 homodimer = complex of 2 tlr1
Evidence (PubMed): 12689944, 15728506, 11777946

Genes (sub-pathways included) (65): A0A0N4SUD2, A0A0R4IJE4, A0A0R4IN79, A0A8N7T7L4, E7EYZ1, E7F4Y9, F1QDJ2, F1QIZ9, atf1, casp10, chuk, creb1b, cul1a, dusp3a, dusp4, dusp6, dusp7, fosab, ikbip, ikbkb, ikbkg, irak1, jun, map2k4a, map2k6, map2k7, map3k7, mapk1, mapk11, mapk14a, mapk14b, mapk3, mapk7, mapk8b, mapk9, mapkapk2a, mapkapk3, n4bp1, nlrx1, nod2, pafah1b1a, peli1b, peli2, peli3, ppp2caa, ppp2cb, ppp2r1ba, ppp2r1bb, ppp2r5d, ripk2, rps27a, rps6ka2, rps6ka3a, rps6ka5, skp1, tab2, tab3, tlr1, traf6, uba52, ubc, ube2na, ube2nb, ube2v1, vrk3

Name of the pathway: Toll Like Receptor 10 (TLR10) Cascade
Reactome R-DRE-168142; GO: toll-like receptor 10 signaling pathway (GO:0034166)

Part of: Toll-like Receptor Cascades
Child pathways:
- MyD88 cascade initiated on plasma membrane

Evidence (PubMed): 18332149, 15728506